Nucleotide excision repair - Guyparkeria halophila
KEGG pathway ghl03420
Organism: Guyparkeria halophila (Prokaryotes > Bacteria > other Gammaproteobacteria > Guyparkeria)
The steps and any description are KEGG's general ones. This genome's genes are matched to them by orthology.
Class: Genetic Information Processing > Replication and repair

[Genes]
  GM160_09145: transcription-repair coupling factor [K03723; EC 5.6.2.4]
  uvrA (GM160_11285): excinuclease ABC subunit UvrA [K03701]
  uvrB (GM160_10060): excinuclease ABC subunit UvrB [K03702]
  uvrC (GM160_09360): excinuclease ABC subunit UvrC [K03703]
  uvrD (GM160_01960): DNA helicase II [K03657; EC 5.6.2.4]
  polA (GM160_05265): DNA polymerase I [K02335; EC 2.7.7.7]
  ligA (GM160_00495): NAD-dependent DNA ligase LigA [K01972; EC 6.5.1.2]
